Organism: Marinomonas spartinae. Proteins placed by automatic annotation (unreviewed entries).

Sub-pathway: prephenate from chorismate
Step 1 of 1: chorismate mutase (EC 5.4.99.5); prephenate dehydratase (EC 4.2.1.51). Genes: pheA_3 (MSP8886_02134, A0A1A8TET0)
  chorismate = prephenate [RHEA:13897]
  prephenate + H(+) = 3-phenylpyruvate + CO2 + H2O [RHEA:21648]

Not placed at a step:
Other members. Genes: aroQ_2 (MSP8886_03886, A0A1A8TR11)

Pathway: prephenate biosynthesis (metabolic intermediate biosynthesis) in Marinomonas spartinae.
